Organism: Pontivivens insulae. Proteins placed by automatic annotation (unreviewed entries).

Sub-pathway: (S)-malate from isocitrate
Step 2 of 2: malate synthase (EC 2.3.3.9). Genes: glcB (POI8812_01371, A0A2R8AA05)
  glyoxylate + acetyl-CoA + H2O = (S)-malate + CoA + H(+) [RHEA:18181]

Pathway: glyoxylate cycle (carbohydrate metabolism) in Pontivivens insulae.
